A KEGG organism pathway
Organism: Venatoribacter cucullus (Prokaryotes > Bacteria > other Gammaproteobacteria > Venatoribacter)
The steps and any description are KEGG's general ones. This genome's genes are matched to them by orthology.

[Reaction sequence 1 (genes listed for only part of it)]
1. Triacylglycerol => 1,2-Diacyl-sn-glycerol. Triacylglycerol + H2O <=> 1,2-Diacyl-sn-glycerol + Fatty acid (R02250, EC 3.1.1.3). Catalysed by triacylglycerol lipase: GJQ55_01465.
2. 1,2-Diacyl-sn-glycerol => 1-Acylglycerol. 1,2-Diacyl-sn-glycerol + H2O <=> 1-Acylglycerol + Fatty acid (R02687, EC 3.1.1.3). Catalysed by triacylglycerol lipase: GJQ55_01465.
3. 1-Acylglycerol => Glycerol. Reaction R01351. No gene is listed for this step.

[Further reactions]
- sn-Glycerol 3-phosphate => 1-Acyl-sn-glycerol 3-phosphate. sn-Glycerol 3-phosphate + Acyl-CoA <=> 1-Acyl-sn-glycerol 3-phosphate + CoA (R00851, EC 2.3.1.15). Catalysed by glycerol-3-phosphate O-acyltransferase: plsB (GJQ55_03605).
- 1-Acyl-sn-glycerol 3-phosphate => Phosphatidate. Phosphatidate + CoA <=> 1-Acyl-sn-glycerol 3-phosphate + Acyl-CoA (R02241, EC 2.3.1.51). Catalysed by 1-acyl-sn-glycerol-3-phosphate acyltransferase: GJQ55_00030, GJQ55_00680.
- Glycerol => sn-Glycerol 3-phosphate. ATP + Glycerol <=> ADP + sn-Glycerol 3-phosphate (R00847, EC 2.7.1.30). Catalysed by glycerol kinase: glpK (GJQ55_09370).
- Acyl-[acyl-carrier protein] => Acyl phosphate. Acyl-[acyl-carrier protein] + Orthophosphate <=> Acyl phosphate + Acyl-carrier protein (R12240, EC 2.3.1.274). Catalysed by phosphate acyltransferase: plsX (GJQ55_06615).

Name of this pathway: Glycerolipid metabolism - Venatoribacter cucullus
KEGG pathway vcw00561
Class: Metabolism > Lipid metabolism
